Organism: Homo sapiens

Predicted complexes listed under this subunit:
1. RBMXL2, [this subunit], FDXACB1 [Havugimana2012]

Subunit: RABGGTA